Protein modification > lipidation > glycophosphatidylinositol (GPI) anchor addition > GPI transamidase complex > component PIG-U
Lolium perenne, MapMan bin assignment (PLAZA 5.0)

Identifier: 18.3.4.2.4
Parent bin: Protein modification > lipidation > glycophosphatidylinositol (GPI) anchor addition > GPI transamidase complex

Genes assigned to this bin (1):
- V3.Lp_chr2_0G5488
